serine racemization

Organism: Panicum virgatum
Source: SwitchgrassCyc enzyme list, placed on PMN pathways by enzyme name (computationally predicted pathway/genome database)

Reaction steps:
1. L-serine <=> D-serine (EC 5.1.1.10, 5.1.1.18; 5.1.1.18-RXN)
   enzyme: serine racemase, encoded by Pavir.7KG284500, Pavir.7NG278024

Genes (2): Pavir.7KG284500, Pavir.7NG278024

Identifier: PWY-8140
Pathway class: Other Amino Acid Biosynthesis
Evidence in the reference record: experimental
